Organism: Nitrincola nitratireducens. Proteins placed by automatic annotation (unreviewed entries).

Other members. Genes: metK_1 (D791_00637, W9V8L7)

Pathway: S-adenosyl-L-methionine biosynthesis (amino-acid biosynthesis) in Nitrincola nitratireducens.
